Organism: Pontiella desulfatans. Proteins placed by automatic annotation (unreviewed entries).

Sub-pathway: L-threonine from L-aspartate
Step 1 of 5: aspartate kinase (EC 2.7.2.4). Genes: yclM (PDESU_03006, A0A6C2U4K1)
  L-aspartate + ATP = 4-phospho-L-aspartate + ADP [RHEA:23776]
Step 2 of 5: aspartate-semialdehyde dehydrogenase (EC 1.2.1.11). Genes: asd_1 (PDESU_02785, A0A6C2U4A4)
  L-aspartate 4-semialdehyde + phosphate + NADP(+) = 4-phospho-L-aspartate + NADPH + H(+) [RHEA:24284]
Step 5 of 5: threonine synthase (EC 4.2.3.1). Genes: thrC (PDESU_03758, A0A6C2U716)
  O-phospho-L-homoserine + H2O = L-threonine + phosphate [RHEA:10840]

Not placed at a step:
Other members. Genes: hom (PDESU_03007, A0A6C2U3J8)

Pathway: L-threonine biosynthesis (amino-acid biosynthesis) in Pontiella desulfatans.
